Organism: Acer truncatum
Source: MapMan bin assignment (PLAZA 5.0)

Genes assigned to this bin (1):
- Atru.chr13.201

MapMan bin: RNA processing > pre-mRNA splicing > U12-type-intron-specific minor spliceosome > U11/U12 small nuclear ribonucleoprotein particle (snRNP) > protein factor (U11/U12-25K)
Identifier: 16.2.4.2.2
Parent bin: RNA processing > pre-mRNA splicing > U12-type-intron-specific minor spliceosome > U11/U12 small nuclear ribonucleoprotein particle (snRNP)
